Organism: Nonomuraea deserti. Proteins placed by automatic annotation (unreviewed entries).

Sub-pathway: iminoaspartate from L-aspartate (oxidase route)
Step 1 of 1: L-aspartate oxidase (EC 1.4.3.16); nicotinate-nucleotide diphosphorylase (carboxylating) (EC 2.4.2.19). Genes: E1292_25605 (A0A4R4VHB8)
  L-aspartate + O2 = iminosuccinate + H2O2 [RHEA:25876]
  nicotinate beta-D-ribonucleotide + CO2 + diphosphate = quinolinate + 5-phospho-alpha-D-ribose 1-diphosphate + 2 H(+) [RHEA:12733]

Sub-pathway: nicotinate D-ribonucleotide from nicotinate
Step 1 of 1: nicotinate phosphoribosyltransferase (EC 6.3.4.21). Genes: E1292_09380 (A0A4R4W3D5)
  5-phospho-alpha-D-ribose 1-diphosphate + nicotinate + ATP + H2O = nicotinate beta-D-ribonucleotide + ADP + phosphate + diphosphate [RHEA:36163]

Sub-pathway: deamido-NAD(+) from nicotinate D-ribonucleotide
Step 1 of 1: nicotinate-nucleotide adenylyltransferase (EC 2.7.7.18). Genes: nadD (E1292_32135, A0A4R4VBS5)
  nicotinate beta-D-ribonucleotide + ATP + H(+) = deamido-NAD(+) + diphosphate [RHEA:22860]

Sub-pathway: NAD(+) from deamido-NAD(+) (ammonia route)
Step 1 of 1: NAD(+) synthase (EC 6.3.1.5). Genes: nadE (E1292_18170, A0A4R4VNX5)
  deamido-NAD(+) + NH4(+) + ATP = AMP + diphosphate + NAD(+) + H(+) [RHEA:21188]

Sub-pathway: quinolinate from L-kynurenine
Step 2 of 3: kynureninase (EC 3.7.1.3). Genes: kynU (E1292_18805, A0A4R4VGN9)
  L-kynurenine + H2O = anthranilate + L-alanine + H(+) [RHEA:16813]
  3-hydroxy-L-kynurenine + H2O = 3-hydroxyanthranilate + L-alanine + H(+) [RHEA:25143]

Sub-pathway: quinolinate from iminoaspartate
Step 1 of 1: quinolinate synthase (EC 2.5.1.72). Genes: nadA (E1292_43665, A0A4R4UG15)
  iminosuccinate + dihydroxyacetone phosphate = quinolinate + phosphate + 2 H2O + H(+) [RHEA:25888]

Pathway: NAD(+) biosynthesis (cofactor biosynthesis) in Nonomuraea deserti.
